Organism: Megasphaera elsdenii DSM 20460. Proteins placed by automatic annotation (unreviewed entries).

Member: fructose-bisphosphatase (EC 3.1.3.11). Genes: fbp (MELS_0761, G0VNF5)
  beta-D-fructose 1,6-bisphosphate + H2O = beta-D-fructose 6-phosphate + phosphate [RHEA:11064]
Member: pyruvate, water dikinase (EC 2.7.9.2). Genes: MELS_0031 (G0VR10)
  pyruvate + ATP + H2O = phosphoenolpyruvate + AMP + phosphate + 2 H(+) [RHEA:11364]
Member: glucose-6-phosphate isomerase (EC 5.3.1.9). Genes: pgi (MELS_0201, G0VL44)
  alpha-D-glucose 6-phosphate = beta-D-fructose 6-phosphate [RHEA:11816]
Member: triose-phosphate isomerase (EC 5.3.1.1). Genes: tpiA (MELS_0872, G0VNR6)
  D-glyceraldehyde 3-phosphate = dihydroxyacetone phosphate [RHEA:18585]
Member: phosphoenolpyruvate carboxykinase (ATP) (EC 4.1.1.49). Genes: pckA (MELS_2056, G0VLS5)
  oxaloacetate + ATP = phosphoenolpyruvate + ADP + CO2 [RHEA:18617]
Member: L-serine ammonia-lyase (EC 4.3.1.17). Genes: MELS_0291 (G0VLD4)
  L-serine = pyruvate + NH4(+) [RHEA:19169]

Pathway: gluconeogenesis (carbohydrate biosynthesis) in Megasphaera elsdenii DSM 20460.
